Organism: Trochodendron aralioides
Source: MapMan bin assignment (PLAZA 5.0)

DCMP deaminase (1):
TAR374G0821

Deoxyuridine triphosphatase (2):
TAR381G1372, TAR365G0431

Deoxyguanidine triphosphatase (2):
TAR622G1170, TAR374G1615

MapMan bin: Nucleotide metabolism > deoxynucleotides > catabolism
Identifier: 6.3.3
Parent bin: Nucleotide metabolism > deoxynucleotides
Child terms with annotated genes: Nucleotide metabolism > deoxynucleotides > catabolism > dCMP deaminase (1); Nucleotide metabolism > deoxynucleotides > catabolism > deoxyuridine triphosphatase (DUT) (2); Nucleotide metabolism > deoxynucleotides > catabolism > deoxyguanidine triphosphatase (VEN4) (2)
